UDP-N-acetyl-alpha-D-glucosamine biosynthesis in Apilactobacillus kunkeei

Class: Nucleotide-sugar biosynthesis. Proteins placed by automatic annotation (unreviewed entries).

Sub-pathway: UDP-N-acetyl-alpha-D-glucosamine from N-acetyl-alpha-D-glucosamine 1-phosphate
Step 1 of 1: UDP-N-acetylglucosamine diphosphorylase (EC 2.7.7.23); glucosamine-1-phosphate N-acetyltransferase (EC 2.3.1.157). Genes: glmU (RZ71_11180, A0A0M9DCQ6)
  N-acetyl-alpha-D-glucosamine 1-phosphate + UTP + H(+) = UDP-N-acetyl-alpha-D-glucosamine + diphosphate [RHEA:13509]
  alpha-D-glucosamine 1-phosphate + acetyl-CoA = N-acetyl-alpha-D-glucosamine 1-phosphate + CoA + H(+) [RHEA:13725]
